Organism: Fluviicola taffensis DSM 16823, genome GCF_000194605.1 (Bacteroidota); 8 of 9 orthologous groups of one pathway present.

- SecA, Preprotein translocase subunit SecA (COG0653): FLUTA_RS14640 (WP_013687670.1, 1116 aa)
- SecB, Preprotein translocase subunit SecB (COG1952): FLUTA_RS20945 (WP_013687858.1, 138 aa)
- SecE, Preprotein translocase subunit SecE (COG0690): FLUTA_RS10800 (WP_013686910.1, 73 aa)
- SecG, Protein translocase subunit SecG (COG1314): FLUTA_RS11420 (WP_013687036.1, 103 aa)
- SecY, Preprotein translocase subunit SecY (COG0201): FLUTA_RS03820 (WP_013685535.1, 447 aa)
- Srp, Signal recognition particle GTPase Srp/Ffh (COG0541): FLUTA_RS14495 (WP_013687641.1, 449 aa)
- FtsY, Signal recognition particle GTPase FtsY (COG0552): FLUTA_RS13555 (WP_013687450.1, 317 aa)
- YidC, Membrane protein insertase Oxa1/YidC/SpoIIIJ (COG0706): FLUTA_RS17535 (WP_013688247.1, 649 aa)
Not found in this genome: Oxa1 (COG1422)

Pathway or system: Sec pathway.
